gene07646-v1.0-hybrid targets
Fragaria vesca, PlantRegMap

Method: promoter scan with the factor's binding motif, no further support

Genes with the motif in their promoter (539):
gene00096-v1.0-hybrid, gene00160-v1.0-hybrid, gene00214-v1.0-hybrid, gene00274-v1.0-hybrid, gene00313-v1.0-hybrid, gene00393-v1.0-hybrid, gene00484-v1.0-hybrid, gene00738-v1.0-hybrid, gene00789-v1.0-hybrid, gene00799-v1.0-hybrid, gene00878-v1.0-hybrid, gene01117-v1.0-hybrid, gene01193-v1.0-hybrid, gene01201-v1.0-hybrid, gene01431-v1.0-hybrid, gene01505-v1.0-hybrid, gene01537-v1.0-hybrid, gene01556-v1.0-hybrid, gene01606-v1.0-hybrid, gene01614-v1.0-hybrid, gene01789-v1.0-hybrid, gene01872-v1.0-hybrid, gene01895-v1.0-hybrid, gene01956-v1.0-hybrid, gene02129-v1.0-hybrid,
gene02168-v1.0-hybrid, gene02172-v1.0-hybrid, gene02205-v1.0-hybrid, gene02507-v1.0-hybrid, gene02530-v1.0-hybrid, gene02606-v1.0-hybrid, gene02782-v1.0-hybrid, gene03022-v1.0-hybrid, gene03081-v1.0-hybrid, gene03204-v1.0-hybrid, gene03317-v1.0-hybrid, gene03345-v1.0-hybrid, gene03563-v1.0-hybrid, gene03567-v1.0-hybrid, gene03677-v1.0-hybrid, gene03884-v1.0-hybrid, gene03906-v1.0-hybrid, gene03923-v1.0-hybrid, gene04180-v1.0-hybrid, gene04245-v1.0-hybrid, gene04295-v1.0-hybrid, gene04360-v1.0-hybrid, gene04426-v1.0-hybrid, gene04476-v1.0-hybrid, gene04789-v1.0-hybrid,
gene04793-v1.0-hybrid, gene04899-v1.0-hybrid, gene04992-v1.0-hybrid, gene04996-v1.0-hybrid, gene05088-v1.0-hybrid, gene05189-v1.0-hybrid, gene05200-v1.0-hybrid, gene05203-v1.0-hybrid, gene05288-v1.0-hybrid, gene05304-v1.0-hybrid, gene05367-v1.0-hybrid, gene05407-v1.0-hybrid, gene05522-v1.0-hybrid, gene05579-v1.0-hybrid, gene05587-v1.0-hybrid, gene05596-v1.0-hybrid, gene05714-v1.0-hybrid, gene05837-v1.0-hybrid, gene05886-v1.0-hybrid, gene05997-v1.0-hybrid, gene06016-v1.0-hybrid, gene06456-v1.0-hybrid, gene06464-v1.0-hybrid, gene06465-v1.0-hybrid, gene06493-v1.0-hybrid,
gene06570-v1.0-hybrid, gene06652-v1.0-hybrid, gene06713-v1.0-hybrid, gene06765-v1.0-hybrid, gene06877-v1.0-hybrid, gene07361-v1.0-hybrid, gene07389-v1.0-hybrid, gene07436-v1.0-hybrid, gene07528-v1.0-hybrid, gene07529-v1.0-hybrid, gene07674-v1.0-hybrid, gene07865-v1.0-hybrid, gene07975-v1.0-hybrid, gene07977-v1.0-hybrid, gene08010-v1.0-hybrid, gene08126-v1.0-hybrid, gene08129-v1.0-hybrid, gene08145-v1.0-hybrid, gene08159-v1.0-hybrid, gene08293-v1.0-hybrid, gene08315-v1.0-hybrid, gene08455-v1.0-hybrid, gene08470-v1.0-hybrid, gene08493-v1.0-hybrid, gene08564-v1.0-hybrid,
gene08619-v1.0-hybrid, gene08661-v1.0-hybrid, gene08674-v1.0-hybrid, gene08752-v1.0-hybrid, gene08753-v1.0-hybrid, gene08845-v1.0-hybrid, gene08913-v1.0-hybrid, gene08985-v1.0-hybrid, gene09044-v1.0-hybrid, gene09184-v1.0-hybrid, gene09226-v1.0-hybrid, gene09240-v1.0-hybrid, gene09244-v1.0-hybrid, gene09264-v1.0-hybrid, gene09454-v1.0-hybrid, gene09506-v1.0-hybrid, gene09540-v1.0-hybrid, gene09550-v1.0-hybrid, gene09586-v1.0-hybrid, gene09601-v1.0-hybrid, gene09614-v1.0-hybrid, gene09702-v1.0-hybrid, gene09737-v1.0-hybrid, gene09756-v1.0-hybrid, gene09836-v1.0-hybrid,
gene09854-v1.0-hybrid, gene09994-v1.0-hybrid, gene09995-v1.0-hybrid, gene10018-v1.0-hybrid, gene10062-v1.0-hybrid, gene10082-v1.0-hybrid, gene10125-v1.0-hybrid, gene10222-v1.0-hybrid, gene10339-v1.0-hybrid, gene10345-v1.0-hybrid, gene10381-v1.0-hybrid, gene10382-v1.0-hybrid, gene10511-v1.0-hybrid, gene10512-v1.0-hybrid, gene10572-v1.0-hybrid, gene10643-v1.0-hybrid, gene10684-v1.0-hybrid, gene10689-v1.0-hybrid, gene10730-v1.0-hybrid, gene10770-v1.0-hybrid, gene10774-v1.0-hybrid, gene10775-v1.0-hybrid, gene10805-v1.0-hybrid, gene10879-v1.0-hybrid, gene10929-v1.0-hybrid,
gene10935-v1.0-hybrid, gene10954-v1.0-hybrid, gene10992-v1.0-hybrid, gene11126-v1.0-hybrid, gene11144-v1.0-hybrid, gene11170-v1.0-hybrid, gene11190-v1.0-hybrid, gene11225-v1.0-hybrid, gene11232-v1.0-hybrid, gene11250-v1.0-hybrid, gene11445-v1.0-hybrid, gene11505-v1.0-hybrid, gene11511-v1.0-hybrid, gene11564-v1.0-hybrid, gene11577-v1.0-hybrid, gene11640-v1.0-hybrid, gene11733-v1.0-hybrid, gene11845-v1.0-hybrid, gene11889-v1.0-hybrid, gene11905-v1.0-hybrid, gene11940-v1.0-hybrid, gene12026-v1.0-hybrid, gene12083-v1.0-hybrid, gene12222-v1.0-hybrid, gene12258-v1.0-hybrid,
gene12321-v1.0-hybrid, gene12379-v1.0-hybrid, gene12423-v1.0-hybrid, gene12425-v1.0-hybrid, gene12426-v1.0-hybrid, gene12477-v1.0-hybrid, gene12478-v1.0-hybrid, gene12497-v1.0-hybrid, gene12515-v1.0-hybrid, gene12522-v1.0-hybrid, gene12535-v1.0-hybrid, gene12788-v1.0-hybrid, gene12792-v1.0-hybrid, gene12899-v1.0-hybrid, gene13012-v1.0-hybrid, gene13061-v1.0-hybrid, gene13108-v1.0-hybrid, gene13143-v1.0-hybrid, gene13346-v1.0-hybrid, gene13369-v1.0-hybrid, gene13376-v1.0-hybrid, gene13455-v1.0-hybrid, gene13513-v1.0-hybrid, gene13588-v1.0-hybrid, gene13630-v1.0-hybrid,
gene13755-v1.0-hybrid, gene13767-v1.0-hybrid, gene13770-v1.0-hybrid, gene14067-v1.0-hybrid, gene14238-v1.0-hybrid, gene14309-v1.0-hybrid, gene14319-v1.0-hybrid, gene14325-v1.0-hybrid, gene14347-v1.0-hybrid, gene14357-v1.0-hybrid, gene14405-v1.0-hybrid, gene14441-v1.0-hybrid, gene14758-v1.0-hybrid, gene14868-v1.0-hybrid, gene15155-v1.0-hybrid, gene15232-v1.0-hybrid, gene15317-v1.0-hybrid, gene15333-v1.0-hybrid, gene15371-v1.0-hybrid, gene15422-v1.0-hybrid, gene15426-v1.0-hybrid, gene15536-v1.0-hybrid, gene15613-v1.0-hybrid, gene15628-v1.0-hybrid, gene15669-v1.0-hybrid,
gene15745-v1.0-hybrid, gene15860-v1.0-hybrid, gene15873-v1.0-hybrid, gene15921-v1.0-hybrid, gene15968-v1.0-hybrid, gene15969-v1.0-hybrid, gene15988-v1.0-hybrid, gene15996-v1.0-hybrid, gene16007-v1.0-hybrid, gene16009-v1.0-hybrid, gene16045-v1.0-hybrid, gene16048-v1.0-hybrid, gene16050-v1.0-hybrid, gene16072-v1.0-hybrid, gene16096-v1.0-hybrid, gene16109-v1.0-hybrid, gene16134-v1.0-hybrid, gene16191-v1.0-hybrid, gene16192-v1.0-hybrid, gene16407-v1.0-hybrid, gene16681-v1.0-hybrid, gene16772-v1.0-hybrid, gene16779-v1.0-hybrid, gene16788-v1.0-hybrid, gene16825-v1.0-hybrid,
gene16851-v1.0-hybrid, gene16894-v1.0-hybrid, gene17158-v1.0-hybrid, gene17241-v1.0-hybrid, gene17271-v1.0-hybrid, gene17318-v1.0-hybrid, gene17483-v1.0-hybrid, gene17501-v1.0-hybrid, gene17527-v1.0-hybrid, gene17530-v1.0-hybrid, gene17622-v1.0-hybrid, gene17634-v1.0-hybrid, gene17684-v1.0-hybrid, gene17692-v1.0-hybrid, gene17701-v1.0-hybrid, gene17773-v1.0-hybrid, gene17921-v1.0-hybrid, gene17984-v1.0-hybrid, gene17988-v1.0-hybrid, gene18147-v1.0-hybrid, gene18220-v1.0-hybrid, gene18221-v1.0-hybrid, gene18243-v1.0-hybrid, gene18320-v1.0-hybrid, gene18323-v1.0-hybrid,
gene18336-v1.0-hybrid, gene18367-v1.0-hybrid, gene18388-v1.0-hybrid, gene18407-v1.0-hybrid, gene18418-v1.0-hybrid, gene18559-v1.0-hybrid, gene18562-v1.0-hybrid, gene18574-v1.0-hybrid, gene18665-v1.0-hybrid, gene18745-v1.0-hybrid, gene18780-v1.0-hybrid, gene18789-v1.0-hybrid, gene18987-v1.0-hybrid, gene19011-v1.0-hybrid, gene19018-v1.0-hybrid, gene19023-v1.0-hybrid, gene19154-v1.0-hybrid, gene19216-v1.0-hybrid, gene19252-v1.0-hybrid, gene19253-v1.0-hybrid, gene19352-v1.0-hybrid, gene19414-v1.0-hybrid, gene19433-v1.0-hybrid, gene19588-v1.0-hybrid, gene19798-v1.0-hybrid,
gene19816-v1.0-hybrid, gene19821-v1.0-hybrid, gene20026-v1.0-hybrid, gene20048-v1.0-hybrid, gene20105-v1.0-hybrid, gene20250-v1.0-hybrid, gene20251-v1.0-hybrid, gene20398-v1.0-hybrid, gene20409-v1.0-hybrid, gene20458-v1.0-hybrid, gene20466-v1.0-hybrid, gene20536-v1.0-hybrid, gene20617-v1.0-hybrid, gene20868-v1.0-hybrid, gene20880-v1.0-hybrid, gene20981-v1.0-hybrid, gene20985-v1.0-hybrid, gene21007-v1.0-hybrid, gene21044-v1.0-hybrid, gene21060-v1.0-hybrid, gene21221-v1.0-hybrid, gene21281-v1.0-hybrid, gene21424-v1.0-hybrid, gene21457-v1.0-hybrid, gene21555-v1.0-hybrid,
gene21627-v1.0-hybrid, gene21737-v1.0-hybrid, gene21928-v1.0-hybrid, gene22066-v1.0-hybrid, gene22162-v1.0-hybrid, gene22234-v1.0-hybrid, gene22266-v1.0-hybrid, gene22269-v1.0-hybrid, gene22301-v1.0-hybrid, gene22478-v1.0-hybrid, gene22512-v1.0-hybrid, gene22513-v1.0-hybrid, gene22691-v1.0-hybrid, gene22715-v1.0-hybrid, gene22835-v1.0-hybrid, gene22836-v1.0-hybrid, gene22859-v1.0-hybrid, gene23008-v1.0-hybrid, gene23016-v1.0-hybrid, gene23050-v1.0-hybrid, gene23213-v1.0-hybrid, gene23288-v1.0-hybrid, gene23327-v1.0-hybrid, gene23340-v1.0-hybrid, gene23383-v1.0-hybrid,
gene23405-v1.0-hybrid, gene23415-v1.0-hybrid, gene23447-v1.0-hybrid, gene23577-v1.0-hybrid, gene23578-v1.0-hybrid, gene23759-v1.0-hybrid, gene23760-v1.0-hybrid, gene23797-v1.0-hybrid, gene24147-v1.0-hybrid, gene24172-v1.0-hybrid, gene24199-v1.0-hybrid, gene24209-v1.0-hybrid, gene24243-v1.0-hybrid, gene24281-v1.0-hybrid, gene24288-v1.0-hybrid, gene24456-v1.0-hybrid, gene24562-v1.0-hybrid, gene24738-v1.0-hybrid, gene24754-v1.0-hybrid, gene24787-v1.0-hybrid, gene24855-v1.0-hybrid, gene24862-v1.0-hybrid, gene24918-v1.0-hybrid, gene25041-v1.0-hybrid, gene25161-v1.0-hybrid,
gene25213-v1.0-hybrid, gene25224-v1.0-hybrid, gene25232-v1.0-hybrid, gene25236-v1.0-hybrid, gene25244-v1.0-hybrid, gene25340-v1.0-hybrid, gene25457-v1.0-hybrid, gene25563-v1.0-hybrid, gene25604-v1.0-hybrid, gene25613-v1.0-hybrid, gene25624-v1.0-hybrid, gene25634-v1.0-hybrid, gene25762-v1.0-hybrid, gene25906-v1.0-hybrid, gene26034-v1.0-hybrid, gene26038-v1.0-hybrid, gene26051-v1.0-hybrid, gene26075-v1.0-hybrid, gene26085-v1.0-hybrid, gene26251-v1.0-hybrid, gene26276-v1.0-hybrid, gene26280-v1.0-hybrid, gene26334-v1.0-hybrid, gene26383-v1.0-hybrid, gene26387-v1.0-hybrid,
gene26492-v1.0-hybrid, gene26733-v1.0-hybrid, gene26778-v1.0-hybrid, gene26790-v1.0-hybrid, gene26825-v1.0-hybrid, gene26826-v1.0-hybrid, gene26864-v1.0-hybrid, gene27152-v1.0-hybrid, gene27158-v1.0-hybrid, gene27327-v1.0-hybrid, gene27414-v1.0-hybrid, gene27433-v1.0-hybrid, gene27532-v1.0-hybrid, gene27585-v1.0-hybrid, gene27594-v1.0-hybrid, gene27603-v1.0-hybrid, gene27659-v1.0-hybrid, gene27731-v1.0-hybrid, gene27909-v1.0-hybrid, gene27921-v1.0-hybrid, gene27925-v1.0-hybrid, gene27946-v1.0-hybrid, gene27991-v1.0-hybrid, gene28041-v1.0-hybrid, gene28084-v1.0-hybrid,
gene28085-v1.0-hybrid, gene28086-v1.0-hybrid, gene28183-v1.0-hybrid, gene28234-v1.0-hybrid, gene28251-v1.0-hybrid, gene28312-v1.0-hybrid, gene28421-v1.0-hybrid, gene28520-v1.0-hybrid, gene28537-v1.0-hybrid, gene28545-v1.0-hybrid, gene28568-v1.0-hybrid, gene28586-v1.0-hybrid, gene28614-v1.0-hybrid, gene28642-v1.0-hybrid, gene28696-v1.0-hybrid, gene28697-v1.0-hybrid, gene28764-v1.0-hybrid, gene28799-v1.0-hybrid, gene28969-v1.0-hybrid, gene28970-v1.0-hybrid, gene29107-v1.0-hybrid, gene29135-v1.0-hybrid, gene29192-v1.0-hybrid, gene29193-v1.0-hybrid, gene29300-v1.0-hybrid,
gene29347-v1.0-hybrid, gene29348-v1.0-hybrid, gene29415-v1.0-hybrid, gene29434-v1.0-hybrid, gene29486-v1.0-hybrid, gene29487-v1.0-hybrid, gene29489-v1.0-hybrid, gene29492-v1.0-hybrid, gene29520-v1.0-hybrid, gene29567-v1.0-hybrid, gene29610-v1.0-hybrid, gene29611-v1.0-hybrid, gene29625-v1.0-hybrid, gene29626-v1.0-hybrid, gene29643-v1.0-hybrid, gene29656-v1.0-hybrid, gene29687-v1.0-hybrid, gene29745-v1.0-hybrid, gene29768-v1.0-hybrid, gene29906-v1.0-hybrid, gene29944-v1.0-hybrid, gene30027-v1.0-hybrid, gene30030-v1.0-hybrid, gene30071-v1.0-hybrid, gene30134-v1.0-hybrid,
gene30288-v1.0-hybrid, gene30360-v1.0-hybrid, gene30372-v1.0-hybrid, gene30399-v1.0-hybrid, gene30404-v1.0-hybrid, gene30513-v1.0-hybrid, gene30675-v1.0-hybrid, gene30694-v1.0-hybrid, gene30834-v1.0-hybrid, gene30839-v1.0-hybrid, gene30874-v1.0-hybrid, gene30892-v1.0-hybrid, gene30893-v1.0-hybrid, gene31001-v1.0-hybrid, gene31057-v1.0-hybrid, gene31131-v1.0-hybrid, gene31219-v1.0-hybrid, gene31220-v1.0-hybrid, gene31364-v1.0-hybrid, gene31410-v1.0-hybrid, gene31468-v1.0-hybrid, gene31566-v1.0-hybrid, gene31599-v1.0-hybrid, gene31698-v1.0-hybrid, gene31706-v1.0-hybrid,
gene31741-v1.0-hybrid, gene31841-v1.0-hybrid, gene31995-v1.0-hybrid, gene32001-v1.0-hybrid, gene32132-v1.0-hybrid, gene32398-v1.0-hybrid, gene32457-v1.0-hybrid, gene32515-v1.0-hybrid, gene32537-v1.0-hybrid, gene32549-v1.0-hybrid, gene33424-v1.0-hybrid, gene33881-v1.0-hybrid, gene33942-v1.0-hybrid, gene34032-v1.0-hybrid, gene34099-v1.0-hybrid, gene34272-v1.0-hybrid, gene34291-v1.0-hybrid, gene34303-v1.0-hybrid, gene34391-v1.0-hybrid, gene34460-v1.0-hybrid, gene34462-v1.0-hybrid, gene34522-v1.0-hybrid, gene34558-v1.0-hybrid, gene34564-v1.0-hybrid, gene34574-v1.0-hybrid,
gene34580-v1.0-hybrid, gene34595-v1.0-hybrid, gene34627-v1.0-hybrid, gene34631-v1.0-hybrid, gene34640-v1.0-hybrid, gene34705-v1.0-hybrid, gene34784-v1.0-hybrid, gene34903-v1.0-hybrid, gene34943-v1.0-hybrid, gene34972-v1.0-hybrid, gene34974-v1.0-hybrid, gene35046-v1.0-hybrid, gene35047-v1.0-hybrid, gene35170-v1.0-hybrid
